Organism: Oryza sativa ssp. indica
Source: MapMan bin assignment (PLAZA 5.0)

Chaperone (1):
OsR498G0509848400.01

Chaperone (1):
OsR498G0203539200.01

Chaperone (1):
OsR498G0714848000.01

MapMan bin: Cellular respiration > oxidative phosphorylation > ATP synthase complex > assembly
Identifier: 2.4.6.3
Parent bin: Cellular respiration > oxidative phosphorylation > ATP synthase complex
Child terms with annotated genes: Cellular respiration > oxidative phosphorylation > ATP synthase complex > assembly > chaperone (ATP10) (1); Cellular respiration > oxidative phosphorylation > ATP synthase complex > assembly > chaperone (ATP11) (1); Cellular respiration > oxidative phosphorylation > ATP synthase complex > assembly > chaperone (ATP12) (1)
